XMP biosynthesis via de novo pathway in Brevibacillus laterosporus

Class: Purine metabolism. Proteins placed by automatic annotation (unreviewed entries).

Sub-pathway: XMP from IMP
Step 1 of 1: IMP dehydrogenase (EC 1.1.1.205). Genes: guaB (EEL30_05805, A0A502IW54)
  IMP + NAD(+) + H2O = XMP + NADH + H(+) [RHEA:11708]
